Organism: Manihot esculenta

Inferred computationally, by protein orthology, from the curated rice pathway; names of forms and residue numbers follow that pathway's proteins.

Steps in order:

Step 1: Glucosamine-phosphate N-acetyltransferase
Equation: Ac-CoA + GlcN6P → CoA-SH + AcGlcN6P
Takes place in: cytosol
Catalyst: LOC110621759, glucosamine 6-phosphate N-acetyltransferase activity (EC 2.3.1.4)
Where:
  Ac-CoA = acetyl-CoA(4-)
  GlcN6P = alpha-D-glucosamine 6-phosphate(1-)
  CoA-SH = coenzyme A(4-)
  AcGlcN6P = N-acetyl-D-glucosamine 6-phosphate(2-)
Next: step 2

Step 2: Phosphoacetylglucosamine mutase
Equation: AcGlcN6P → AcGlcN1P
Takes place in: cytosol
Catalyst: LOC110602618, phosphoacetylglucosamine mutase activity (EC 5.4.2.3)
Where:
  AcGlcN1P = N-acetyl-alpha-D-glucosamine 1-phosphate(2-)

Genes (2): LOC110602618, LOC110621759

Name of the pathway: UDP-N-acetylgalactosamine biosynthesis
Plant Reactome R-MES-1119386; GO: UDP-N-acetylgalactosamine biosynthetic process (GO:0019277)

Part of: Secondary metabolism